Protein biosynthesis > ribosome biogenesis > large ribosomal subunit (LSU) > LSU proteome > component RPL35
Trifolium pratense, MapMan bin assignment (PLAZA 5.0)

Identifier: 17.1.2.1.35
Parent bin: Protein biosynthesis > ribosome biogenesis > large ribosomal subunit (LSU) > LSU proteome

Genes assigned to this bin (5):
- TPR.G38357
- TPR.G11740
- TPR.G14020
- TPR.G19961
- TPR.G40089
